Organism: Prauserella shujinwangii. Proteins placed by automatic annotation (unreviewed entries).

Other members. Genes: B0I33_104421 (A0A2T0LX57)

Pathway: UDP-alpha-D-xylose biosynthesis (nucleotide-sugar biosynthesis) in Prauserella shujinwangii.
